Organism: Acer truncatum
Source: MapMan bin assignment (PLAZA 5.0)

Genes assigned to this bin (1):
- Atru.chr13.919

MapMan bin: Secondary metabolism > terpenoids > methylerythritol phosphate (MEP) pathway > 1-deoxy-d-xylulose 5-phosphate import > D-xylulose kinase
Identifier: 9.1.2.1.1
Parent bin: Secondary metabolism > terpenoids > methylerythritol phosphate (MEP) pathway > 1-deoxy-d-xylulose 5-phosphate import
